Protein glycosylation in Serendipita vermifera MAFF 305830

Class: Protein modification. Proteins placed by automatic annotation (unreviewed entries).

Member: UDP-N-acetylglucosamine--dolichyl-phosphate N-acetylglucosaminephosphotransferase (EC 2.7.8.15). Genes: M408DRAFT_329287 (A0A0C3AWF6)
  a di-trans,poly-cis-dolichyl phosphate + UDP-N-acetyl-alpha-D-glucosamine = an N-acetyl-alpha-D-glucosaminyl-diphospho-di-trans,poly-cis-dolichol + UMP [RHEA:13289]
Member: dolichyl-phosphate-mannose--protein mannosyltransferase (EC 2.4.1.109). Genes: M408DRAFT_79047 (A0A0C2WYP1)
  a di-trans,poly-cis-dolichyl beta-D-mannosyl phosphate + L-seryl-[protein] = 3-O-(alpha-D-mannosyl)-L-seryl-[protein] + a di-trans,poly-cis-dolichyl phosphate + H(+) [RHEA:17377]
  a di-trans,poly-cis-dolichyl beta-D-mannosyl phosphate + L-threonyl-[protein] = 3-O-(alpha-D-mannosyl)-L-threonyl-[protein] + a di-trans,poly-cis-dolichyl phosphate + H(+) [RHEA:53396]
Member: dolichyl-phosphate beta-D-mannosyltransferase (EC 2.4.1.83). Genes: M408DRAFT_326372 (A0A0C2X2T9)
  a di-trans,poly-cis-dolichyl phosphate + GDP-alpha-D-mannose = a di-trans,poly-cis-dolichyl beta-D-mannosyl phosphate + GDP [RHEA:21184]
Member: dolichyl-diphosphooligosaccharide--protein glycotransferase (EC 2.4.99.18). Genes: M408DRAFT_60529 (A0A0C3BRU4)
  a di-trans,poly-cis-dolichyl diphosphooligosaccharide + L-asparaginyl-[protein] = N(4)-(oligosaccharide-(1->4)-N-acetyl-beta-D-glucosaminyl-(1->4)-N-acetyl-beta-D-glucosaminyl)-L-asparaginyl-[protein] + a di-trans,poly-cis-dolichyl diphosphate + H(+) [RHEA:22980]
Member: GDP-Man:Man2GlcNAc2-PP-dolichol alpha-1,6-mannosyltransferase (EC 2.4.1.257); GDP-Man:Man1GlcNAc2-PP-dolichol alpha-1,3-mannosyltransferase (EC 2.4.1.132). Genes: M408DRAFT_7744 (A0A0C2XML6)
  an alpha-D-Man-(1->3)-beta-D-Man-(1->4)-beta-D-GlcNAc-(1->4)-alpha-D-GlcNAc-diphospho-di-trans,poly-cis-dolichol + GDP-alpha-D-mannose = an alpha-D-Man-(1->3)-[alpha-D-Man-(1->6)]-beta-D-Man-(1->4)-beta-D-GlcNAc-(1->4)-alpha-D-GlcNAc-diphospho-di-trans,poly-cis-dolichol + GDP + H(+) [RHEA:29519]
  a beta-D-Man-(1->4)-beta-D-GlcNAc-(1->4)-alpha-D-GlcNAc-diphospho-di-trans,poly-cis-dolichol + GDP-alpha-D-mannose = an alpha-D-Man-(1->3)-beta-D-Man-(1->4)-beta-D-GlcNAc-(1->4)-alpha-D-GlcNAc-diphospho-di-trans,poly-cis-dolichol + GDP + H(+) [RHEA:29515]
Member: GDP-Man:Man3GlcNAc2-PP-dolichol alpha-1,2-mannosyltransferase (EC 2.4.1.131). Genes: M408DRAFT_67155 (A0A0C3BDD2)
  an alpha-D-Man-(1->3)-[alpha-D-Man-(1->6)]-beta-D-Man-(1->4)-beta-D-GlcNAc-(1->4)-alpha-D-GlcNAc-diphospho-di-trans,poly-cis-dolichol + 2 GDP-alpha-D-mannose = an alpha-D-Man-(1->2)-alpha-D-Man-(1->2)-alpha-D-Man-(1->3)-[alpha-D-Man-(1->6)]-beta-D-Man-(1->4)-beta-D-GlcNAc-(1->4)-alpha-D-GlcNAc-diphospho-di-trans,poly-cis-dolichol + 2 GDP + 2 H(+) [RHEA:29523]
Member: dolichyl-P-Man:Man5GlcNAc2-PP-dolichol alpha-1,3-mannosyltransferase (EC 2.4.1.258). Genes: M408DRAFT_89830 (A0A0C2X7L8)
  an alpha-D-Man-(1->2)-alpha-D-Man-(1->2)-alpha-D-Man-(1->3)-[alpha-D-Man-(1->6)]-beta-D-Man-(1->4)-beta-D-GlcNAc-(1->4)-alpha-D-GlcNAc-diphospho-di-trans,poly-cis-dolichol + a di-trans,poly-cis-dolichyl beta-D-mannosyl phosphate = an alpha-D-Man-(1->2)-alpha-D-Man-(1->2)-alpha-D-Man-(1->3)-[alpha-D-Man-(1->3)-alpha-D-Man-(1->6)]-beta-D-Man-(1->4)-beta-D-GlcNAc-(1->4)-alpha-D-GlcNAc-diphospho-di-trans,poly-cis-dolichol + a di-trans,poly-cis-dolichyl phosphate + H(+) [RHEA:29527]
Member: dolichyl-P-Glc:Glc1Man9GlcNAc2-PP-dolichol alpha-1,3-glucosyltransferase (EC 2.4.1.265). Genes: M408DRAFT_22780 (A0A0C3AXZ0)
  an alpha-D-Glc-(1->3)-alpha-D-Man-(1->2)-alpha-D-Man-(1->2)-alpha-D-Man-(1->3)-[alpha-D-Man-(1->2)-alpha-D-Man-(1->3)-[alpha-D-Man-(1->2)-alpha-D-Man-(1->6)]-alpha-D-Man-(1->6)]-beta-D-Man-(1->4)-beta-D-GlcNAc-(1->4)-alpha-D-GlcNAc-diphospho-di-trans,poly-cis-dolichol + a di-trans,poly-cis-dolichyl beta-D-glucosyl phosphate = an alpha-D-Glc-(1->3)-alpha-D-Glc-(1->3)-alpha-D-Man-(1->2)-alpha-D-Man-(1->2)-alpha-D-Man-(1->3)-[alpha-D-Man-(1->2)-alpha-D-Man-(1->3)-[alpha-D-Man-(1->2)-alpha-D-Man-(1->6)]-alpha-D-Man-(1->6)]-beta-D-Man-(1->4)-beta-D-GlcNAc-(1->4)-alpha-D-GlcNAc-diphospho-di-trans,poly-cis-dolichol + a di-trans,poly-cis-dolichyl phosphate + H(+) [RHEA:31307]
Member: ditrans,polycis-polyprenyl diphosphate synthase [(2E,6E)-farnesyl diphosphate specific] (EC 2.5.1.87). Genes: M408DRAFT_80396 (A0A0C3ANC7)
  n isopentenyl diphosphate + (2E,6E)-farnesyl diphosphate = a di-trans,poly-cis-polyprenyl diphosphate + n diphosphate [RHEA:53008]
Member: dolichyl-phosphate-mannose--protein mannosyltransferase (EC 2.4.1.109). Genes: M408DRAFT_82088 (A0A0C2W1K2), M408DRAFT_325727 (A0A0C2XZJ5), M408DRAFT_63119 (A0A0C3BK70)
  a di-trans,poly-cis-dolichyl beta-D-mannosyl phosphate + L-threonyl-[protein] = 3-O-(alpha-D-mannosyl)-L-threonyl-[protein] + a di-trans,poly-cis-dolichyl phosphate + H(+) [RHEA:53396]
  a di-trans,poly-cis-dolichyl beta-D-mannosyl phosphate + L-seryl-[protein] = 3-O-(alpha-D-mannosyl)-L-seryl-[protein] + a di-trans,poly-cis-dolichyl phosphate + H(+) [RHEA:17377]
Other members. Genes: M408DRAFT_76194 (A0A0C2WCR8), M408DRAFT_330975 (A0A0C2WHA5), M408DRAFT_326169 (A0A0C2X5Q1), M408DRAFT_47828 (A0A0C3AJF0), M408DRAFT_331870 (A0A0C3AW64), M408DRAFT_329251 (A0A0C3AWA3), M408DRAFT_328840 (A0A0C3AYN1), M408DRAFT_238832 (A0A0C3B4P8), M408DRAFT_327929 (A0A0C3BFS4), M408DRAFT_326894 (A0A0C3BLD2), M408DRAFT_303148 (A0A0C3BRX2)
